Base excision repair - Daucus carota (carrot)
KEGG pathway dcr03410
Organism: Daucus carota (carrot) (Eukaryotes > Plants > Eudicots > Parsley family)
Derived from the reference map by orthology, which does not show that the pathway is active here.
Class: Genetic Information Processing > Replication and repair

[Genes]
108215736: N-glycosylase/DNA lyase OGG1 isoform X1 [K03660; EC 3.2.2.-, 4.2.99.18]
108219956: N-glycosylase/DNA lyase OGG1 isoform X1 [K03660; EC 3.2.2.-, 4.2.99.18]
108197691: endonuclease III homolog 1, chloroplastic [K10773; EC 3.2.2.-, 4.2.99.18]
108221086: putative DNA glycosylase At3g47830 isoform X1 [K10773; EC 3.2.2.-, 4.2.99.18]
108197782: uracil-DNA glycosylase, mitochondrial [K03648; EC 3.2.2.27]
108211302: adenine DNA glycosylase [K03575; EC 3.2.2.31]
108220244: DNA-3-methyladenine glycosylase [K03652; EC 3.2.2.21]
108216596: methyl-CpG-binding domain protein 4-like protein [K10801; EC 3.2.2.-]
108222650: polynucleotide 3'-phosphatase ZDP [K08073; EC 3.1.3.32, 2.7.1.78]
108205801: tyrosyl-DNA phosphodiesterase 1 [K10862; EC 3.1.4.-]
108206537: DNA polymerase lambda isoform X1 [K03512; EC 2.7.7.7, 4.2.99.-]
108223996: poly [ADP-ribose] polymerase 1 [K24070; EC 2.4.2.30]
108211274: poly [ADP-ribose] polymerase 2 [K28005; EC 2.4.2.30]
108212803: protein ADP-ribosyltransferase PARP3 [K10798; EC 2.4.2.-]
108214473: poly(ADP-ribose) glycohydrolase 1 isoform X1 [K07759; EC 3.2.1.143]
108208832: transcription factor bHLH140 [K10863; EC 3.6.1.70, 3.6.1.71, 3.6.1.72]
108220135: DNA-repair protein XRCC1 isoform X1 [K10803]
108196070: DNA polymerase delta catalytic subunit isoform X2 [K02327; EC 2.7.7.7]
108205312: DNA polymerase delta catalytic subunit [K02327; EC 2.7.7.7]
108220458: DNA polymerase delta small subunit [K02328]
108215851: uncharacterized protein LOC108215851 [K03504]
108213180: uncharacterized protein LOC108213180 [K03505]
108215229: DNA polymerase epsilon catalytic subunit [K02324; EC 2.7.7.7]
108225327: DNA polymerase epsilon subunit
135147349: DNA polymerase epsilon subunit B-like isoform X1 [K02325; EC 2.7.7.7]
108206979: DNA polymerase II subunit B4 [K02326; EC 2.7.7.7]
108211703: DNA polymerase II subunit B4 [K02326; EC 2.7.7.7]
108206441: proliferating cell nuclear antigen [K04802]
108211889: proliferating cell nuclear antigen large form [K04802]
108223107: replication factor [K10754]
